# Ubiquinone and other terpenoid-quinone biosynthesis - Crocosphaera subtropica
KEGG pathway cyt00130
Organism: Crocosphaera subtropica (Prokaryotes > Bacteria > Cyanobacteriota > Crocosphaera)
Genes are placed on KEGG's reference pathway by orthology. The organism may not use every step.
Class: Metabolism > Metabolism of cofactors and vitamins

Tocopherol/tocotorienol biosynthesis, homogentisate + phytyl/geranylgeranyl-PP => tocopherol/tocotorienol (module M00112, complete in this genome):
1) Phytyl diphosphate + Homogentisate => 2-Methyl-6-phytylquinol. Phytyl diphosphate + Homogentisate <=> 2-Methyl-6-phytylquinol + Diphosphate + CO2 (R07500, EC 2.5.1.115). Catalysed by homogentisate phytyltransferase / homogentisate geranylgeranyltransferase: cce_0241.
2) 2-Methyl-6-phytylquinol => 2,3-Dimethyl-5-phytylquinol. 2-Methyl-6-phytylquinol + S-Adenosyl-L-methionine <=> 2,3-Dimethyl-5-phytylquinol + S-Adenosyl-L-homocysteine (R07501, EC 2.1.1.295). Catalysed by MPBQ/MSBQ methyltransferase: cce_2731.
3) 2,3-Dimethyl-5-phytylquinol <=> gamma-Tocopherol (R07502, EC 5.5.1.24). Catalysed by tocopherol cyclase: cce_3689.
4) gamma-Tocopherol => alpha-Tocopherol. S-Adenosyl-L-methionine + gamma-Tocopherol <=> S-Adenosyl-L-homocysteine + alpha-Tocopherol (R07236, EC 2.1.1.95). Catalysed by tocopherol O-methyltransferase: cce_3547.
5) From the product of step 1: 2-Methyl-6-phytylquinol <=> delta-Tocopherol (R07503, EC 5.5.1.24). Catalysed by tocopherol cyclase: cce_3689.
6) delta-Tocopherol => beta-Tocopherol. delta-Tocopherol + S-Adenosyl-L-methionine <=> beta-Tocopherol + S-Adenosyl-L-homocysteine (R07504, EC 2.1.1.95). Catalysed by tocopherol O-methyltransferase: cce_3547.
7) From the substrate of step 1: Geranylgeranyl diphosphate + Homogentisate => 6-Geranylgeranyl-2-methylbenzene-1,4-diol. Geranylgeranyl diphosphate + Homogentisate <=> Diphosphate + 6-Geranylgeranyl-2-methylbenzene-1,4-diol + CO2 (R10708, EC 2.5.1.116). Catalysed by homogentisate phytyltransferase / homogentisate geranylgeranyltransferase: cce_0241.
8) 6-Geranylgeranyl-2-methylbenzene-1,4-diol => 6-Geranylgeranyl-2,3-dimethylbenzene-1,4-diol. S-Adenosyl-L-methionine + 6-Geranylgeranyl-2-methylbenzene-1,4-diol <=> S-Adenosyl-L-homocysteine + 6-Geranylgeranyl-2,3-dimethylbenzene-1,4-diol (R10710, EC 2.1.1.295). Catalysed by MPBQ/MSBQ methyltransferase: cce_2731.
9) 6-Geranylgeranyl-2,3-dimethylbenzene-1,4-diol => gamma-Tocotrienol. gamma-Tocotrienol <=> 6-Geranylgeranyl-2,3-dimethylbenzene-1,4-diol (R10624, EC 5.5.1.24). Catalysed by tocopherol cyclase: cce_3689.
10) gamma-Tocotrienol => alpha-Tocotrienol. S-Adenosyl-L-methionine + gamma-Tocotrienol <=> S-Adenosyl-L-homocysteine + alpha-Tocotrienol (R10491, EC 2.1.1.95). Catalysed by tocopherol O-methyltransferase: cce_3547.
11) From the product of step 7: 6-Geranylgeranyl-2-methylbenzene-1,4-diol => delta-Tocotrienol. delta-Tocotrienol <=> 6-Geranylgeranyl-2-methylbenzene-1,4-diol (R10623, EC 5.5.1.24). Catalysed by tocopherol cyclase: cce_3689.
12) delta-Tocotrienol => beta-Tocotrienol. S-Adenosyl-L-methionine + delta-Tocotrienol <=> S-Adenosyl-L-homocysteine + beta-Tocotrienol (R10492, EC 2.1.1.95). Catalysed by tocopherol O-methyltransferase: cce_3547.

Phylloquinone biosynthesis, chorismate (+ phytyl-PP) => phylloquinol (module M00932, partly present):
1) Chorismate <=> Isochorismate (R01717, EC 5.4.4.2). Catalysed by menaquinone-specific isochorismate synthase: menF (cce_4480).
2) Isochorismate => 2-Succinyl-5-enolpyruvyl-6-hydroxy-3-cyclohexene-1-carboxylate. Isochorismate + 2-Oxoglutarate <=> 2-Succinyl-5-enolpyruvyl-6-hydroxy-3-cyclohexene-1-carboxylate + CO2 (R08165, EC 2.2.1.9). Catalysed by 2-succinyl-5-enolpyruvyl-6-hydroxy-3-cyclohexene-1-carboxylate synthase: menD (cce_1865).
3) 2-Succinyl-5-enolpyruvyl-6-hydroxy-3-cyclohexene-1-carboxylate => (1R,6R)-6-Hydroxy-2-succinylcyclohexa-2,4-diene-1-carboxylate. Reaction R08166. No gene is listed for this step.
4) (1R,6R)-6-Hydroxy-2-succinylcyclohexa-2,4-diene-1-carboxylate => 2-Succinylbenzoate. 2-Succinylbenzoate + H2O <=> (1R,6R)-6-Hydroxy-2-succinylcyclohexa-2,4-diene-1-carboxylate (R04031, EC 4.2.1.113). Catalysed by o-succinylbenzoate synthase: menC (cce_4409).
5) 2-Succinylbenzoate => 2-Succinylbenzoyl-CoA. ATP + 2-Succinylbenzoate + CoA <=> AMP + Diphosphate + 2-Succinylbenzoyl-CoA (R04030, EC 6.2.1.26). Catalysed by o-succinylbenzoate---CoA ligase: menE (cce_1605).
6) 2-Succinylbenzoyl-CoA <=> 1,4-Dihydroxy-2-naphthoyl-CoA. 2-Succinylbenzoyl-CoA <=> 1,4-Dihydroxy-2-naphthoyl-CoA + H2O (R07263, EC 4.1.3.36). Catalysed by naphthoate synthase: menB (cce_0831).
7) 1,4-Dihydroxy-2-naphthoyl-CoA => 1,4-Dihydroxy-2-naphthoate. 1,4-Dihydroxy-2-naphthoyl-CoA + H2O <=> 1,4-Dihydroxy-2-naphthoate + CoA (R07262, EC 3.1.2.28). Catalysed by 1,4-dihydroxy-2-naphthoyl-CoA hydrolase: cce_1832.
8) 1,4-Dihydroxy-2-naphthoate => 2-Carboxy-1,4-naphthoquinone. Reaction R12254. No gene is listed for this step.
9) 2-Carboxy-1,4-naphthoquinone + Phytyl diphosphate => 2-Phytyl-1,4-naphthoquinone. Phytyl diphosphate + 2-Carboxy-1,4-naphthoquinone <=> 2-Phytyl-1,4-naphthoquinone + Diphosphate + CO2 (R12255, EC 2.5.1.130). Catalysed by 2-carboxy-1,4-naphthoquinone phytyltransferase: menA (cce_4479).
10) 2-Phytyl-1,4-naphthoquinone => Demethylphylloquinol. 2-Phytyl-1,4-naphthoquinone + NADPH + H+ <=> Demethylphylloquinol + NADP+ (R11061, EC 1.6.5.12). Catalysed by demethylphylloquinone reductase: ndbB (cce_0154), cce_4052.
11) Demethylphylloquinol => Phylloquinol. Demethylphylloquinol + S-Adenosyl-L-methionine <=> Phylloquinol + S-Adenosyl-L-homocysteine (R04994, EC 2.1.1.329). Catalysed by demethylphylloquinol methyltransferase: ubiE (cce_2570).

Further reactions:
- 4-Hydroxybenzoate + all-trans-Polyprenyl diphosphate => 4-Hydroxy-3-polyprenylbenzoate. all-trans-Polyprenyl diphosphate + 4-Hydroxybenzoate <=> 4-Hydroxy-3-polyprenylbenzoate + Diphosphate (R05000, EC 2.5.1.39). Catalysed by 4-hydroxybenzoate polyprenyltransferase: ubiA (cce_2564).
- Chorismate <=> 4-Hydroxybenzoate. 4-Hydroxybenzoate + Pyruvate <=> Chorismate (R01302, EC 4.1.3.40). Catalysed by chorismate lyase: cce_1904.
- 2-Methyl-6-solanyl-1,4-benzoquinol => Plastoquinol-9. S-Adenosyl-L-methionine + 2-Methyl-6-solanyl-1,4-benzoquinol <=> S-Adenosyl-L-homocysteine + Plastoquinol-9 (R10709, EC 2.1.1.295). Catalysed by MPBQ/MSBQ methyltransferase: cce_2731.
- 3-(4-Hydroxyphenyl)pyruvate => Homogentisate. 3-(4-Hydroxyphenyl)pyruvate + Oxygen <=> Homogentisate + CO2 (R02521, EC 1.13.11.27). Catalysed by 4-hydroxyphenylpyruvate dioxygenase: cce_1311.

Modules complete in this genome:
- Tocopherol/tocotorienol biosynthesis, homogentisate + phytyl/geranylgeranyl-PP => tocopherol/tocotorienol (M00112)
